Fatty acid beta-oxidation in Drosophila busckii

Class: Lipid metabolism. Proteins placed by automatic annotation (unreviewed entries).

Member: carnitine O-palmitoyltransferase (EC 2.3.1.21). Genes: Dbus_chr2Rg190 (A0A0M5IX27)
  (R)-carnitine + hexadecanoyl-CoA = O-hexadecanoyl-(R)-carnitine + CoA [RHEA:12661]
Member: enoyl-CoA hydratase (EC 4.2.1.17); 3-hydroxyacyl-CoA dehydrogenase (EC 1.1.1.35); long-chain-3-hydroxyacyl-CoA dehydrogenase (EC 1.1.1.211). Genes: Dbus_chr2Lg2310 (A0A0M4ESC9)
  a (3S)-3-hydroxyacyl-CoA = a (2E)-enoyl-CoA + H2O [RHEA:16105]
  a (3S)-3-hydroxyacyl-CoA + NAD(+) = a 3-oxoacyl-CoA + NADH + H(+) [RHEA:22432]
  a 4-saturated-(3S)-3-hydroxyacyl-CoA = a (3E)-enoyl-CoA + H2O [RHEA:20724]
  (3S)-hydroxyhexadecanoyl-CoA + NAD(+) = 3-oxohexadecanoyl-CoA + NADH + H(+) [RHEA:31159]
  (3S)-hydroxydecanoyl-CoA + NAD(+) = 3-oxodecanoyl-CoA + NADH + H(+) [RHEA:31187]
  (3S)-hydroxyoctanoyl-CoA + NAD(+) = 3-oxooctanoyl-CoA + NADH + H(+) [RHEA:31195]
  (3S)-hydroxyhexadecanoyl-CoA = (2E)-hexadecenoyl-CoA + H2O [RHEA:31163]
  (3S)-3-hydroxydodecanoyl-CoA = (2E)-dodecenoyl-CoA + H2O [RHEA:31075]
  (3S)-3-hydroxydodecanoyl-CoA + NAD(+) = 3-oxododecanoyl-CoA + NADH + H(+) [RHEA:31179]
  (3S)-hydroxytetradecanoyl-CoA + NAD(+) = 3-oxotetradecanoyl-CoA + NADH + H(+) [RHEA:31167]
  (3S)-hydroxyoctanoyl-CoA = (2E)-octenoyl-CoA + H2O [RHEA:31199]
  1'-[1,2-di-(9Z,12Z-octadecadienoyl)-sn-glycero-3-phospho]-3'-[1-(9Z,12Z-octadecadienoyl)-sn-glycero-3-phospho]-glycerol + (9Z,12Z)-octadecadienoyl-CoA = 1',3'-bis-[1,2-di-(9Z,12Z-octadecadienoyl)-sn-glycero-3-phospho]-glycerol + CoA [RHEA:43672]
  a long-chain (3S)-3-hydroxy fatty acyl-CoA + NAD(+) = a long-chain 3-oxo-fatty acyl-CoA + NADH + H(+) [RHEA:52656]
  1'-[1,2-di-(9Z,12Z-octadecadienoyl)-sn-glycero-3-phospho]-3'-[1-(9Z,12Z-octadecadienoyl)-sn-glycero-3-phospho]-glycerol + (9Z)-octadecenoyl-CoA = 1'-[1,2-di-(9Z,12Z-octadecadienoyl)-sn-glycero-3-phospho]-3'-[1-(9Z,12Z-octadecadienoyl)-2-(9Z-octadecenoyl)-sn-glycero-3-phospho]-glycerol + CoA [RHEA:43676]
  1'-[1,2-di-(9Z,12Z-octadecadienoyl)-sn-glycero-3-phospho]-3'-[1-(9Z,12Z-octadecadienoyl)-sn-glycero-3-phospho]-glycerol + hexadecanoyl-CoA = 1'-[1,2-di-(9Z,12Z-octadecadienoyl)-sn-glycero-3-phospho]-3'-[1-(9Z,12Z-octadecadienoyl)-2-hexadecanoyl-sn-glycero-3-phospho]-glycerol + CoA [RHEA:43680]
Member. Genes: Dbus_chr3Lg170 (A0A0M4E854)
  4,8-dimethylnonanoyl-CoA + (R)-carnitine = O-4,8-dimethylnonanoyl-(R)-carnitine + CoA [RHEA:44860]
Member. Genes: Dbus_chrXg1838 (A0A0M4FBI2)
  (3E,5Z)-octadienoyl-CoA = (2E,4E)-octadienoyl-CoA [RHEA:45244]
  (3E,5Z,8Z,11Z,14Z)-eicosapentaenoyl-CoA = (2E,4E,8Z,11Z,14Z)-eicosapentaenoyl-CoA [RHEA:45224]
Other members. Genes: Dbus_chrXg1816 (A0A0M4EWS1)
